One subsystem of AGORA2 Haemophilus parahaemolyticus CCUG 3716 3716T, a genome-scale metabolic model of Haemophilus parahaemolyticus CCUG 3716 3716T, version 2.01: 121 reactions and 101 genes.
Reactions are grouped by the subsystem they have in other AGORA2 strains.

1. Demand for ATP, Cytosolic
   ATP + H2O => ADP + H+ + phosphate  (cytoplasm)

2. DNA replication
   => DNA replication  (cytoplasm)
   Genes: B0185_RS00680 and unknown gene and B0185_RS08915 and B0185_RS09960 and B0185_RS02785 and unknown gene and B0185_RS02760 and unknown genes and B0185_RS07800 and B0185_RS01350 and B0185_RS03675 and B0185_RS03790 and B0185_RS02765 and unknown gene and B0185_RS09965 and B0185_RS01385 and B0185_RS00205 and B0185_RS06750 and B0185_RS00685 and unknown genes and B0185_RS00210

3. Protein biosynthesis
   => Protein biosynthesis  (cytoplasm)
   Genes: B0185_RS03010 and (B0185_RS07450 or B0185_RS03565) and B0185_RS05325 and B0185_RS04245 and B0185_RS02135 and B0185_RS05330 and B0185_RS03595 and B0185_RS08295 and B0185_RS00155 and B0185_RS04000 and B0185_RS05630 and (B0185_RS07455 or B0185_RS05710) and B0185_RS02250 and B0185_RS05635 and unknown gene and B0185_RS08520 and B0185_RS05690 and B0185_RS04235 and B0185_RS00460 and B0185_RS09610 and B0185_RS04275 and B0185_RS09250 and B0185_RS04260 and B0185_RS06200 and unknown gene and B0185_RS05655 and B0185_RS05955 and B0185_RS01255 and B0185_RS06745 and B0185_RS05680 and B0185_RS04255 and unknown gene and B0185_RS02830 and B0185_RS09215 and B0185_RS04250 and B0185_RS09575 and B0185_RS07550 and B0185_RS03685 and B0185_RS06055 and B0185_RS04270 and B0185_RS05500 and B0185_RS07615 and B0185_RS05675 and B0185_RS08265 and B0185_RS01250 and B0185_RS07155 and B0185_RS05700 and B0185_RS03015 and unknown gene and B0185_RS06705 and B0185_RS05660 and B0185_RS05670 and B0185_RS03700 and B0185_RS05695 and B0185_RS05300 and B0185_RS07160 and B0185_RS05665 and B0185_RS05725 and B0185_RS07625 and B0185_RS04225 and B0185_RS07950 and B0185_RS05685 and B0185_RS04230 and B0185_RS05620 and B0185_RS09615 and B0185_RS06595 and B0185_RS00645 and B0185_RS04265 and B0185_RS09770 and B0185_RS04240 and B0185_RS05735 and B0185_RS02255 and B0185_RS07630 and B0185_RS05970 and B0185_RS07655 and B0185_RS05715 and B0185_RS05720

4. RNA transcription
   => RNA transcription  (cytoplasm)
   Genes: B0185_RS02980 and B0185_RS05965 and unknown gene and B0185_RS04495 and B0185_RS02380 and B0185_RS05730 and B0185_RS03250 and unknown genes and B0185_RS04175 and B0185_RS04015 and B0185_RS04170 and B0185_RS05305

Boundary reactions, cytoplasm, leaves the system: 5-deoxyribose.

Boundary reactions, cytoplasm, both ways: 4,5-dihydroxy-2,3-pentanedione; Produced biomass.

Boundary reactions, extracellular, both ways: meso-2,6-Diaminoheptanedioate; L-cysteate(1-); Acetate; Acetaldehyde; N-acetyl-D-glucosamine; S-Adenosyl-L-homocysteine; 2-Oxoglutarate; L-alanine; L-alanyl-L-aspartate; L-alanyl-L-glutamine; L-alanyl-L-glutamate; L-alanylglycine; L-alanyl-L-histidine; L-alanyl-L-leucine; L-alanyl-L-threonine; Arbutin; L-arginine; L-asparagine; L-aspartate; butanesulfonate; calcium(2+); Cadmium; L-cysteinylglycine; Choline; Citrate; Chloride; Carbon dioxide; Co2+; Cu2+; ethanesulfonate; Ethanol; Fe2+; Fe3+; Folate; Formate; D-Fructose; Fumarate; D-Galactose; galactitol; D-Glucosamine; D-glucose; L-glutamate; Glycyl-L-asparagine; Glycyl-L-aspartate; Gly-Cys; Glycyl-L-glutamine; Glycyl-L-glutamate; Glycylleucine; Glycyl-L-methionine; Glycylphenylalanine; Glycylproline; Glycyl-L-tyrosine; proton; Water; Hexadecanoate (n-C16:0); hexanesulfonate; Hg2+; Hypoxanthine; L-isoleucine; Isethionic acid; potassium; D-lactate; L-lactate; L-leucine; L-lysine; L-malate; Maltose; Maltohexaose; maltotriose; D-Mannose; D-Methionine; L-methionine; L-methionyl-L-alanine; L-methionine-R-sulfoxide; L-Methionine Sulfoxide; magnesium; Mn2+; D-Mannitol; 3-(n-Morpholino)Propanesulfonic Acid; methanesulfonate; Sodium; Ammonium; NMN; O2; octadecanoate (n-C18:0); Lead; L-phenylalanine; Protoheme; hydrogenphosphate; (R)-Pantothenate; Diphosphate; Phenylpropanoate; L-proline; Putrescine; Salicin; D-glucitol; L-serine; Siroheme; sulfate; Spermidine; Succinate; Sucrose; sulfoacetate; Taurine; Thiamin; Trehalose; L-tryptophan; tetradecanoate (n-C14:0); L-tyrosine; uracil; Urea; L-valine; Xanthine; Zinc.

Subsystem: Exchange/demand reaction